Acetyl-CoA biosynthesis in Streptococcus sinensis

Class: Metabolic intermediate biosynthesis. Proteins placed by automatic annotation (unreviewed entries).

Sub-pathway: acetyl-CoA from acetate
Step 1 of 2: acetate kinase (EC 2.7.2.1). Genes: ackA (SSIN_1466, A0A0A0DFE3)
  acetate + ATP = acetyl phosphate + ADP [RHEA:11352]
